Organism: Pseudomonas batumici. Proteins placed by automatic annotation (unreviewed entries).

Sub-pathway: (S)-tetrahydrodipicolinate from L-aspartate
Step 1 of 4: aspartate kinase (EC 2.7.2.4). Genes: UCMB321_4016 (A0A0C2E8N4)
  L-aspartate + ATP = 4-phospho-L-aspartate + ADP [RHEA:23776]
Step 2 of 4: aspartate-semialdehyde dehydrogenase (EC 1.2.1.11). Genes: asd (UCMB321_0341, A0A0C2EIT9)
  L-aspartate 4-semialdehyde + phosphate + NADP(+) = 4-phospho-L-aspartate + NADPH + H(+) [RHEA:24284]
Step 3 of 4: 4-hydroxy-tetrahydrodipicolinate synthase (EC 4.3.3.7). Genes: dapA (UCMB321_4264, A0A0C2E7T8), dapA (UCMB321_3393, A0A0C2EW22), dapA (UCMB321_2956, A0A0C2I8M9)
  L-aspartate 4-semialdehyde + pyruvate = (2S,4S)-4-hydroxy-2,3,4,5-tetrahydrodipicolinate + H2O + H(+) [RHEA:34171]
Step 4 of 4: 4-hydroxy-tetrahydrodipicolinate reductase (EC 1.17.1.8). Genes: dapB (UCMB321_0847, A0A0C2F2U6)
  (S)-2,3,4,5-tetrahydrodipicolinate + NADP(+) + H2O = (2S,4S)-4-hydroxy-2,3,4,5-tetrahydrodipicolinate + NADPH + H(+) [RHEA:35331]
  (S)-2,3,4,5-tetrahydrodipicolinate + NAD(+) + H2O = (2S,4S)-4-hydroxy-2,3,4,5-tetrahydrodipicolinate + NADH + H(+) [RHEA:35323]

Sub-pathway: LL-2,6-diaminopimelate from (S)-tetrahydrodipicolinate (succinylase route)
Step 1 of 3: 2,3,4,5-tetrahydropyridine-2,6-dicarboxylate N-succinyltransferase (EC 2.3.1.117). Genes: dapD (UCMB321_1304, A0A0C2I6Y2)
  (S)-2,3,4,5-tetrahydrodipicolinate + succinyl-CoA + H2O = (S)-2-succinylamino-6-oxoheptanedioate + CoA [RHEA:17325]
Step 3 of 3: succinyl-diaminopimelate desuccinylase (EC 3.5.1.18). Genes: dapE (UCMB321_1298, A0A0C2IDE5)
  N-succinyl-(2S,6S)-2,6-diaminopimelate + H2O = (2S,6S)-2,6-diaminopimelate + succinate [RHEA:22608]

Sub-pathway: DL-2,6-diaminopimelate from LL-2,6-diaminopimelate
Step 1 of 1: diaminopimelate epimerase (EC 5.1.1.7). Genes: dapF (UCMB321_5325, A0A0C2I7C4), dapF (UCMB321_2424, A0A0C2IG15)
  (2S,6S)-2,6-diaminopimelate = meso-2,6-diaminopimelate [RHEA:15393]

Sub-pathway: L-lysine from DL-2,6-diaminopimelate
Step 1 of 1: diaminopimelate decarboxylase (EC 4.1.1.20). Genes: lysA (UCMB321_4604, A0A0C2E713), lysA (UCMB321_5324, A0A0C2HUZ9)
  meso-2,6-diaminopimelate + H(+) = L-lysine + CO2 [RHEA:15101]

Pathway: L-lysine biosynthesis via DAP pathway (amino-acid biosynthesis) in Pseudomonas batumici.
